Pyridoxal 5'-phosphate salvage in Microsporum canis CBS 113480

Class: Cofactor metabolism. Proteins placed by automatic annotation (unreviewed entries).

Other members. Genes: MCYG_03604 (C5FM63)
